Fatty acid degradation - Ehrlichia japonica
KEGG pathway ehh00071
Organism: Ehrlichia japonica (Prokaryotes > Bacteria > Alphaproteobacteria > Ehrlichia)
Genes are placed on KEGG's reference pathway by orthology. The organism may not use every step.
Class: Metabolism > Lipid metabolism

Reactions:
- (S)-3-Hydroxyhexadecanoyl-CoA <=> 3-Oxopalmitoyl-CoA. (S)-3-Hydroxyhexadecanoyl-CoA + NAD+ <=> 3-Oxopalmitoyl-CoA + NADH + H+ (R04737, EC 1.1.1.35). Catalysed by 3-hydroxyacyl-CoA dehydrogenase: EHF_0528.
- (S)-3-Hydroxytetradecanoyl-CoA <=> 3-Oxotetradecanoyl-CoA. (S)-3-Hydroxytetradecanoyl-CoA + NAD+ <=> 3-Oxotetradecanoyl-CoA + NADH (R04739, EC 1.1.1.35). Catalysed by 3-hydroxyacyl-CoA dehydrogenase: EHF_0528.
- (S)-3-Hydroxydodecanoyl-CoA <=> 3-Oxododecanoyl-CoA. (S)-3-Hydroxydodecanoyl-CoA + NAD+ <=> 3-Oxododecanoyl-CoA + NADH + H+ (R04741, EC 1.1.1.35). Catalysed by 3-hydroxyacyl-CoA dehydrogenase: EHF_0528.
- (S)-Hydroxydecanoyl-CoA <=> 3-Oxodecanoyl-CoA. (S)-Hydroxydecanoyl-CoA + NAD+ <=> 3-Oxodecanoyl-CoA + NADH + H+ (R04743, EC 1.1.1.35). Catalysed by 3-hydroxyacyl-CoA dehydrogenase: EHF_0528.
- (S)-3-Hydroxyoctanoyl-CoA <=> 3-Oxooctanoyl-CoA. (S)-3-Hydroxyoctanoyl-CoA + NAD+ <=> 3-Oxooctanoyl-CoA + NADH + H+ (R04745, EC 1.1.1.35). Catalysed by 3-hydroxyacyl-CoA dehydrogenase: EHF_0528.
- (S)-Hydroxyhexanoyl-CoA <=> 3-Oxohexanoyl-CoA. (S)-Hydroxyhexanoyl-CoA + NAD+ <=> 3-Oxohexanoyl-CoA + NADH + H+ (R04748, EC 1.1.1.35). Catalysed by 3-hydroxyacyl-CoA dehydrogenase: EHF_0528.
- (S)-3-Hydroxybutanoyl-CoA <=> Acetoacetyl-CoA. (S)-3-Hydroxybutanoyl-CoA + NAD+ <=> Acetoacetyl-CoA + NADH + H+ (R01975, EC 1.1.1.35). Catalysed by 3-hydroxyacyl-CoA dehydrogenase: EHF_0528.
